A KEGG organism pathway
Organism: Uruburuella suis (Prokaryotes > Bacteria > Betaproteobacteria > Uruburuella)
Genes are placed on KEGG's reference pathway by orthology. The organism may not use every step.

[Reaction sequence 1 (genes listed for only part of it)]
(1) D-Glucose 1-phosphate => UDP-glucose. UTP + D-Glucose 1-phosphate <=> Diphosphate + UDP-glucose (R00289, EC 2.7.7.9). Catalysed by UTP--glucose-1-phosphate uridylyltransferase: galU (LVJ78_02740).
(2) UDP-glucose => Amylose. Reaction R00292. No gene is listed for this step.
(3) From the substrate of step 1: D-Glucose 1-phosphate => ADP-glucose. ATP + D-Glucose 1-phosphate <=> Diphosphate + ADP-glucose (R00948, EC 2.7.7.27). Catalysed by glucose-1-phosphate adenylyltransferase: glgC (LVJ78_04575).
(4) ADP-glucose => Amylose. ADP-glucose + Amylose <=> ADP + Amylose (R02421, EC 2.4.1.21). Catalysed by starch synthase: glgA (LVJ78_04580).
(5) Amylose <=> Starch (R02110, EC 2.4.1.18). Catalysed by 1,4-alpha-glucan branching enzyme: glgB (LVJ78_04565).

[Reaction sequence 2]
(1) Starch => D-Glucose 1-phosphate. Starch + Orthophosphate <=> Amylose + D-Glucose 1-phosphate (R02111, EC 2.4.1.1). Catalysed by glycogen phosphorylase: LVJ78_04585; glycogen debranching enzyme: glgX (LVJ78_04570).
(2) D-Glucose 1-phosphate <=> D-Glucose 6-phosphate (R08639, EC 5.4.2.2). Catalysed by phosphomannomutase / phosphoglucomutase: LVJ78_09040.

[Further reactions]
* D-Glucose => D-Glucose 6-phosphate. ATP + D-Glucose <=> ADP + D-Glucose 6-phosphate (R00299, EC 2.7.1.2). Catalysed by glucokinase: LVJ78_02795.
* alpha,alpha-Trehalose => D-Glucose. alpha,alpha-Trehalose + H2O <=> 2 D-Glucose (R00010, EC 3.2.1.28). Catalysed by alpha,alpha-trehalase: LVJ78_00840.
* beta-D-Glucose 1-phosphate <=> D-Glucose 6-phosphate (R11310, EC 5.4.2.6). Catalysed by beta-phosphoglucomutase: pgmB (LVJ78_10005).
* D-Glucose 6-phosphate <=> D-Fructose 6-phosphate (R00771, EC 5.3.1.9). Catalysed by glucose-6-phosphate isomerase: pgi (LVJ78_00820), pgi (LVJ78_02805).
* Maltose => D-Glucose + beta-D-Glucose 1-phosphate. Maltose + Orthophosphate <=> D-Glucose + beta-D-Glucose 1-phosphate (R01555, EC 2.4.1.8). Catalysed by maltose phosphorylase: LVJ78_10010.
* D-Fructose => D-Fructose 6-phosphate. ATP + D-Fructose <=> ADP + D-Fructose 6-phosphate (R00760, EC 2.7.1.4). Catalysed by fructokinase: LVJ78_02515.
* Sucrose <=> D-Fructose + D-Glucose 1-phosphate. Sucrose + Orthophosphate <=> D-Fructose + D-Glucose 1-phosphate (R00803, EC 2.4.1.7). Catalysed by sucrose phosphorylase: gtfA (LVJ78_04455).

Name of this pathway: Starch and sucrose metabolism - Uruburuella suis
KEGG pathway usu00500
Class: Metabolism > Carbohydrate metabolism

[Modules complete in this genome]
* Glycogen biosynthesis, glucose-1P => glycogen/starch (M00854)
